5-phospho-alpha-D-ribose 1-diphosphate biosynthesis in Rudaeicoccus suwonensis

Class: Metabolic intermediate biosynthesis. Proteins placed by automatic annotation (unreviewed entries).

Sub-pathway: 5-phospho-alpha-D-ribose 1-diphosphate from D-ribose 5-phosphate (route I)
Step 1 of 1: ribose-phosphate diphosphokinase (EC 2.7.6.1). Genes: prs (BKA23_0599, A0A561E870)
  D-ribose 5-phosphate + ATP = 5-phospho-alpha-D-ribose 1-diphosphate + AMP + H(+) [RHEA:15609]
